Pathway: Carbon fixation pathways in prokaryotes - Sinorhizobium mexicanum
KEGG pathway emx00720
Organism: Sinorhizobium mexicanum (Prokaryotes > Bacteria > Alphaproteobacteria > Sinorhizobium)
The steps and any description are KEGG's general ones. This genome's genes are matched to them by orthology.
Class: Metabolism > Energy metabolism

## Phosphate acetyltransferase-acetate kinase pathway, acetyl-CoA => acetate (module M00579, complete in this genome)
1. Acetyl-CoA <=> Acetyl phosphate. Acetyl-CoA + Orthophosphate <=> CoA + Acetyl phosphate (R00230, EC 2.3.1.8). Catalysed by phosphate acetyltransferase: FKV68_28235.
2. Acetyl phosphate <=> Acetate. ATP + Acetate <=> ADP + Acetyl phosphate (R00315, EC 2.7.2.1). Catalysed by acetate kinase: FKV68_28240.

## Reductive citrate cycle (Arnon-Buchanan cycle) (module M00173, partly present)
1. Acetyl-CoA => Pyruvate. Reaction R01196 or R10866. No gene is listed for this step.
2. Pyruvate => Phosphoenolpyruvate. ATP + Pyruvate + Orthophosphate <=> AMP + Phosphoenolpyruvate + Diphosphate (R00206, EC 2.7.9.1). Catalysed by pyruvate, orthophosphate dikinase: FKV68_05070.
3. Phosphoenolpyruvate => Oxaloacetate. Reaction R00345. No gene is listed for this step.
* Alternative to steps 2-3: Pyruvate => Oxaloacetate. ATP + Pyruvate + HCO3- <=> ADP + Orthophosphate + Oxaloacetate (R00344, EC 6.4.1.1). Catalysed by pyruvate carboxylase: pyc (FKV68_20220).
4. Oxaloacetate => (S)-Malate. (S)-Malate + NAD+ <=> Oxaloacetate + NADH + H+ (R00342, EC 1.1.1.37). Catalysed by malate dehydrogenase: mdh (FKV68_19275).
5. (S)-Malate <=> Fumarate. (S)-Malate <=> Fumarate + H2O (R01082, EC 4.2.1.2). Catalysed by fumarate hydratase, class II: fumC (FKV68_10690).
6. Fumarate <=> Succinate. Quinone + Succinate <=> Hydroquinone + Fumarate (R02164, EC 1.3.5.1). Catalysed by succinate dehydrogenase flavoprotein subunit: FKV68_19300; succinate dehydrogenase iron-sulfur subunit: FKV68_19295; succinate dehydrogenase cytochrome b subunit: sdhC (FKV68_19310); succinate dehydrogenase membrane anchor subunit: sdhD (FKV68_19305).
7. Succinate => Succinyl-CoA. ATP + Succinate + CoA <=> ADP + Orthophosphate + Succinyl-CoA (R00405, EC 6.2.1.5). Catalysed by succinyl-CoA synthetase alpha subunit: sucD (FKV68_19265), FKV68_08665; succinyl-CoA synthetase beta subunit: sucC (FKV68_19270), FKV68_08660.
8. Succinyl-CoA => 2-Oxoglutarate. Reaction R01197. No gene is listed for this step.
9. 2-Oxoglutarate => Isocitrate. Isocitrate + NADP+ <=> 2-Oxoglutarate + CO2 + NADPH + H+ (R00267, EC 1.1.1.42). Catalysed by isocitrate dehydrogenase: FKV68_10360.
10. Isocitrate => cis-Aconitate. Isocitrate <=> cis-Aconitate + H2O (R01900, EC 4.2.1.3). Catalysed by aconitate hydratase: acnA (FKV68_19965).
11. cis-Aconitate => Citrate. Citrate <=> cis-Aconitate + H2O (R01325, EC 4.2.1.3). Catalysed by aconitate hydratase: acnA.
12. Citrate => (3S)-Citryl-CoA. Reaction R01322. No gene is listed for this step.
13. (3S)-Citryl-CoA => Oxaloacetate + Acetyl-CoA. (3S)-Citryl-CoA <=> Acetyl-CoA + Oxaloacetate (R00354, EC 4.1.3.34). Catalysed by citryl-CoA lyase: FKV68_08765.

## Further reactions
* Acetyl-CoA => Malonyl-CoA. ATP + Acetyl-CoA + HCO3- <=> ADP + Orthophosphate + Malonyl-CoA (R00742, EC 6.4.1.2). Catalysed by acetyl-CoA carboxylase, biotin carboxylase subunit: accC (FKV68_07095); acetyl-CoA carboxylase carboxyl transferase subunit alpha: FKV68_17215; acetyl-CoA carboxylase carboxyl transferase subunit beta: FKV68_00160; acetyl-CoA carboxylase biotin carboxyl carrier protein: FKV68_07100.
* (S)-Methylmalonyl-CoA => (R)-Methylmalonyl-CoA. (R)-Methylmalonyl-CoA <=> (S)-Methylmalonyl-CoA (R02765, EC 5.1.99.1). Catalysed by methylmalonyl-CoA/ethylmalonyl-CoA epimerase: mce (FKV68_06890).
* (R)-Methylmalonyl-CoA <=> Succinyl-CoA (R00833, EC 5.4.99.2). Catalysed by methylmalonyl-CoA mutase: scpA (FKV68_26540).
* 2-Methylfumaryl-CoA <=> 3-Methylfumaryl-CoA (R09283, EC 5.4.1.3). Catalysed by 2-methylfumaryl-CoA isomerase: FKV68_30910.
* 3-Methylfumaryl-CoA => (3S)-Citramalyl-CoA. 3-Methylfumaryl-CoA + H2O <=> (3S)-Citramalyl-CoA (R09282, EC 4.2.1.153). Catalysed by 3-methylfumaryl-CoA hydratase: FKV68_30915.
* Acetoacetyl-CoA => Acetyl-CoA. 2 Acetyl-CoA <=> CoA + Acetoacetyl-CoA (R00238, EC 2.3.1.9). Catalysed by acetyl-CoA C-acetyltransferase: FKV68_18490, FKV68_20140, FKV68_22215, FKV68_30895, FKV68_03105, FKV68_04790.
* Formate + Tetrahydrofolate => 10-Formyltetrahydrofolate. Tetrahydrofolate + Formate + ATP <=> ADP + Orthophosphate + 10-Formyltetrahydrofolate (R00943, EC 6.3.4.3). Catalysed by formate--tetrahydrofolate ligase: FKV68_15350.
* 10-Formyltetrahydrofolate => 5,10-Methenyltetrahydrofolate. 5,10-Methenyltetrahydrofolate + H2O <=> 10-Formyltetrahydrofolate + H+ (R01655, EC 3.5.4.9). Catalysed by methylenetetrahydrofolate dehydrogenase (NADP+) / methenyltetrahydrofolate cyclohydrolase: folD (FKV68_03825).
* 5,10-Methenyltetrahydrofolate => 5,10-Methylenetetrahydrofolate. 5,10-Methylenetetrahydrofolate + NADP+ <=> 5,10-Methenyltetrahydrofolate + NADPH (R01220, EC 1.5.1.5). Catalysed by methylenetetrahydrofolate dehydrogenase (NADP+) / methenyltetrahydrofolate cyclohydrolase: folD.
* 5,10-Methylenetetrahydrofolate => 5-Methyltetrahydrofolate. 5-Methyltetrahydrofolate + NAD+ <=> 5,10-Methylenetetrahydrofolate + NADH + H+ (R07168, EC 1.5.1.54). Catalysed by methylenetetrahydrofolate reductase (NADH): FKV68_11385, FKV68_28780, metF (FKV68_14405).
* Acetate => Acetyl-CoA. ATP + Acetate + CoA <=> AMP + Diphosphate + Acetyl-CoA (R00235, EC 6.2.1.1). Catalysed by acetyl-CoA synthetase: acs (FKV68_20460), FKV68_16970.

## Modules complete in this genome
* Phosphate acetyltransferase-acetate kinase pathway, acetyl-CoA => acetate (M00579)
